Igf1r
Organism: Rattus norvegicus
Protein name: Insulin-like growth factor 1 receptor

Ligands in cell-cell communication lists:
1. Gpc3 (Glypican-3): listed by ConnectomeDB2025; inferred from the human pair; PMID 18413366
2. Igf1 (Insulin-like growth factor 1): listed by ConnectomeDB2025; inferred from the human pair; PMID 1852007
3. Igf2 (Insulin-like growth factor 2): listed by ConnectomeDB2025; inferred from the human pair; PMID 35304516
4. Igfbp7: listed by ConnectomeDB2025; inferred from the human pair; PMID 23250396
5. Ins2 (Insulin-2): listed by ConnectomeDB2025; inferred from the human pair; PMID 1851182